# Nutrient uptake > metal homeostasis > copper > regulation > copper homeostasis co-regulator (KIN17)

Organism: Brassica oleracea
Source: MapMan bin assignment (PLAZA 5.0)

Genes assigned to this bin (2):
- BolC6t36805H
- BolSC126t60220H

Identifier: 25.4.3.1.2
Parent bin: Nutrient uptake > metal homeostasis > copper > regulation
